A KEGG organism pathway
Organism: Sediminispirochaeta smaragdinae (Prokaryotes > Bacteria > Spirochaetota > Sediminispirochaeta)
The steps and any description are KEGG's general ones. This genome's genes are matched to them by orthology.

Reactions:
  L-Tyrosine => L-Tyrosyl-tRNA(Tyr). ATP + L-Tyrosine + tRNA(Tyr) <=> AMP + Diphosphate + L-Tyrosyl-tRNA(Tyr) (R02918, EC 6.1.1.1). Catalysed by tyrosyl-tRNA synthetase: Spirs_3153.
  L-Alanine => L-Alanyl-tRNA. ATP + L-Alanine + tRNA(Ala) <=> AMP + Diphosphate + L-Alanyl-tRNA (R03038, EC 6.1.1.7). Catalysed by alanyl-tRNA synthetase: Spirs_0879, Spirs_3146.
  L-Arginine => L-Arginyl-tRNA(Arg). ATP + L-Arginine + tRNA(Arg) <=> AMP + Diphosphate + L-Arginyl-tRNA(Arg) (R03646, EC 6.1.1.19). Catalysed by arginyl-tRNA synthetase: Spirs_1801.
  L-Aspartate => L-Aspartyl-tRNA(Asn). ATP + L-Aspartate + tRNA(Asn) <=> AMP + Diphosphate + L-Aspartyl-tRNA(Asn) (R03647, EC 6.1.1.23). Catalysed by nondiscriminating aspartyl-tRNA synthetase: Spirs_1039.
  L-Asparagine => L-Asparaginyl-tRNA(Asn). ATP + L-Asparagine + tRNA(Asn) <=> AMP + Diphosphate + L-Asparaginyl-tRNA(Asn) (R03648, EC 6.1.1.22). Catalysed by asparaginyl-tRNA synthetase: Spirs_2248.
  L-Asparaginyl-tRNA(Asn) => L-Aspartyl-tRNA(Asn). L-Asparaginyl-tRNA(Asn) + L-Glutamate + Orthophosphate + ADP <=> L-Aspartyl-tRNA(Asn) + L-Glutamine + ATP + H2O (R04212, EC 6.3.5.6). Catalysed by aspartyl-tRNA(Asn)/glutamyl-tRNA(Gln) amidotransferase subunit A: Spirs_1041; aspartyl-tRNA(Asn)/glutamyl-tRNA(Gln) amidotransferase subunit B: Spirs_1040; aspartyl-tRNA(Asn)/glutamyl-tRNA(Gln) amidotransferase subunit C: Spirs_1042.
  L-Cysteine => L-Cysteinyl-tRNA(Cys). ATP + L-Cysteine + tRNA(Cys) <=> AMP + Diphosphate + L-Cysteinyl-tRNA(Cys) (R03650, EC 6.1.1.16). Catalysed by cysteinyl-tRNA synthetase: Spirs_2154; cysteinyl-tRNA synthetase, unknown class: Spirs_2551.
  L-Glutamine => Glutaminyl-tRNA. ATP + L-Glutamine + tRNA(Gln) <=> AMP + Diphosphate + Glutaminyl-tRNA (R03652, EC 6.1.1.18). Catalysed by glutaminyl-tRNA synthetase: Spirs_1481.
  Glutaminyl-tRNA => L-Glutamyl-tRNA(Gln). Glutaminyl-tRNA + L-Glutamate + Orthophosphate + ADP <=> L-Glutamyl-tRNA(Gln) + L-Glutamine + ATP + H2O (R03905, EC 6.3.5.7). Catalysed by aspartyl-tRNA(Asn)/glutamyl-tRNA(Gln) amidotransferase subunit A: Spirs_1041; aspartyl-tRNA(Asn)/glutamyl-tRNA(Gln) amidotransferase subunit B: Spirs_1040; aspartyl-tRNA(Asn)/glutamyl-tRNA(Gln) amidotransferase subunit C: Spirs_1042.
  Glycine => Glycyl-tRNA(Gly). ATP + Glycine + tRNA(Gly) <=> AMP + Diphosphate + Glycyl-tRNA(Gly) (R03654, EC 6.1.1.14). Catalysed by glycyl-tRNA synthetase: Spirs_3154.
  L-Histidine => L-Histidyl-tRNA(His). ATP + L-Histidine + tRNA(His) <=> AMP + Diphosphate + L-Histidyl-tRNA(His) (R03655, EC 6.1.1.21). Catalysed by histidyl-tRNA synthetase: Spirs_1904.
  L-Isoleucine => L-Isoleucyl-tRNA(Ile). ATP + L-Isoleucine + tRNA(Ile) <=> AMP + Diphosphate + L-Isoleucyl-tRNA(Ile) (R03656, EC 6.1.1.5). Catalysed by isoleucyl-tRNA synthetase: Spirs_1894.
  L-Leucine => L-Leucyl-tRNA. ATP + L-Leucine + tRNA(Leu) <=> AMP + Diphosphate + L-Leucyl-tRNA (R03657, EC 6.1.1.4). Catalysed by leucyl-tRNA synthetase: Spirs_0283.
  L-Lysine => L-Lysyl-tRNA. ATP + L-Lysine + tRNA(Lys) <=> AMP + Diphosphate + L-Lysyl-tRNA (R03658, EC 6.1.1.6). Catalysed by lysyl-tRNA synthetase, class I: Spirs_3699.
  L-Methionine => L-Methionyl-tRNA. ATP + L-Methionine + tRNA(Met) <=> AMP + Diphosphate + L-Methionyl-tRNA (R03659, EC 6.1.1.10). Catalysed by methionyl-tRNA synthetase: Spirs_2889.
  L-Methionyl-tRNA + 10-Formyltetrahydrofolate <=> Tetrahydrofolate + N-Formylmethionyl-tRNA (R03940, EC 2.1.2.9). Catalysed by methionyl-tRNA formyltransferase: Spirs_1655.
  L-Phenylalanine => L-Phenylalanyl-tRNA(Phe). ATP + L-Phenylalanine + tRNA(Phe) <=> AMP + Diphosphate + L-Phenylalanyl-tRNA(Phe) (R03660, EC 6.1.1.20). Catalysed by phenylalanyl-tRNA synthetase alpha chain: Spirs_4136; phenylalanyl-tRNA synthetase beta chain: Spirs_4135.
  L-Proline => L-Prolyl-tRNA(Pro). ATP + L-Proline + tRNA(Pro) <=> AMP + Diphosphate + L-Prolyl-tRNA(Pro) (R03661, EC 6.1.1.15). Catalysed by prolyl-tRNA synthetase: Spirs_0261, Spirs_3746.
  L-Serine => L-Seryl-tRNA(Ser). ATP + L-Serine + tRNA(Ser) <=> AMP + Diphosphate + L-Seryl-tRNA(Ser) (R03662, EC 6.1.1.11). Catalysed by seryl-tRNA synthetase: Spirs_2904.
  L-Threonine => L-Threonyl-tRNA(Thr). ATP + L-Threonine + tRNA(Thr) <=> AMP + Diphosphate + L-Threonyl-tRNA(Thr) (R03663, EC 6.1.1.3). Catalysed by threonyl-tRNA synthetase: Spirs_3229.
  L-Tryptophan => L-Tryptophanyl-tRNA(Trp). ATP + L-Tryptophan + tRNA(Trp) <=> AMP + Diphosphate + L-Tryptophanyl-tRNA(Trp) (R03664, EC 6.1.1.2). Catalysed by tryptophanyl-tRNA synthetase: Spirs_4220.
  L-Valine => L-Valyl-tRNA(Val). ATP + L-Valine + tRNA(Val) <=> AMP + Diphosphate + L-Valyl-tRNA(Val) (R03665, EC 6.1.1.9). Catalysed by valyl-tRNA synthetase: Spirs_2147.
  L-Aspartate => L-Aspartyl-tRNA(Asp). tRNA(Asp) + L-Aspartate + ATP <=> L-Aspartyl-tRNA(Asp) + Diphosphate + AMP (R05577, EC 6.1.1.12, 6.1.1.23). Catalysed by aspartyl-tRNA synthetase: Spirs_0312; nondiscriminating aspartyl-tRNA synthetase: Spirs_1039.
  L-Glutamate => L-Glutamyl-tRNA(Glu). tRNA(Glu) + L-Glutamate + ATP <=> L-Glutamyl-tRNA(Glu) + Diphosphate + AMP (R05578, EC 6.1.1.17). Catalysed by glutamyl-tRNA synthetase: Spirs_3155.
  L-Serine => L-Seryl-tRNA(Sec). ATP + L-Serine + tRNA(Sec) <=> AMP + Diphosphate + L-Seryl-tRNA(Sec) (R08218, EC 6.1.1.11). Catalysed by seryl-tRNA synthetase: Spirs_2904.

Other genes on the map:
  Spirs_R0007: tRNA-Ala [K14218]
  Spirs_R0022: tRNA-Ala [K14218]
  Spirs_R0058: tRNA-Ala [K14218]
  Spirs_R0004: tRNA-Arg [K14219]
  Spirs_R0008: tRNA-Arg [K14219]
  Spirs_R0017: tRNA-Arg [K14219]
  Spirs_R0045: tRNA-Arg [K14219]
  Spirs_R0047: tRNA-Arg [K14219]
  Spirs_R0041: tRNA-Asn [K14220]
  Spirs_R0035: tRNA-Asp [K14221]
  Spirs_R0055: tRNA-Asp [K14221]
  Spirs_R0010: tRNA-Cys [K14222]
  Spirs_R0027: tRNA-Gln [K14223]
  Spirs_R0029: tRNA-Gln [K14223]
  Spirs_R0020: tRNA-Glu [K14224]
  Spirs_R0028: tRNA-Glu [K14224]
  Spirs_R0014: tRNA-Gly [K14225]
  Spirs_R0025: tRNA-Gly [K14225]
  Spirs_R0030: tRNA-Gly [K14225]
  Spirs_R0018: tRNA-His [K14226]
  Spirs_R0051: tRNA-Ile [K14227]
  Spirs_R0013: tRNA-Leu [K14228]
  Spirs_R0015: tRNA-Leu [K14228]
  Spirs_R0038: tRNA-Leu [K14228]
  Spirs_R0056: tRNA-Leu [K14228]
  Spirs_R0057: tRNA-Leu [K14228]
  Spirs_R0016: tRNA-Lys [K14229]
  Spirs_R0019: tRNA-Lys [K14229]
  Spirs_R0009: tRNA-Met [K14230]
  Spirs_R0037: tRNA-Met [K14230]
  Spirs_R0040: tRNA-Met [K14230]
  Spirs_R0054: tRNA-Met [K14230]
  Spirs_R0048: tRNA-Phe [K14231]
  Spirs_R0036: tRNA-Pro [K14232]
  Spirs_R0044: tRNA-Pro [K14232]
  Spirs_R0053: tRNA-Pro [K14232]
  Spirs_R0002: tRNA-Ser [K14233]
  Spirs_R0003: tRNA-Ser [K14233]
  Spirs_R0005: tRNA-Ser [K14233]
  Spirs_R0006: tRNA-Ser [K14233]
  Spirs_R0011: tRNA-Thr [K14234]
  Spirs_R0026: tRNA-Thr [K14234]
  Spirs_R0034: tRNA-Thr [K14234]
  Spirs_R0012: tRNA-Trp [K14235]
  Spirs_R0033: tRNA-Tyr [K14236]
  Spirs_R0039: tRNA-Val [K14237]
  Spirs_R0042: tRNA-Val [K14237]
  Spirs_R0046: tRNA-Val [K14237]

This pathway is Aminoacyl-tRNA biosynthesis - Sediminispirochaeta smaragdinae.
KEGG pathway ssm00970
Class: Genetic Information Processing > Translation
